Ergot alkaloid biosynthesis in Mollisia scopiformis

Class: Alkaloid biosynthesis. Proteins placed by automatic annotation (unreviewed entries).

Other members. Genes: LY89DRAFT_694591 (A0A194XLE1)
